A KEGG organism pathway
Organism: Monoglobus pectinilyticus (Prokaryotes > Bacteria > Clostridia > Monoglobus)
The steps and any description are KEGG's general ones. This genome's genes are matched to them by orthology.
Only part of this genome's gene assignments is listed here.

Interactions and regulation (reference wiring, genes placed by orthology)
Key: -> activation, -| inhibition, => induced expression, =| repressed expression, --- binding, -+- dissociation, ..> indirect effect, -/- lost interaction, ... state change.
B9O19_02198 [luxS] is linked to R-THMF (relation type not given)

Genes
B9O19_01590: 3-deoxy-7-phosphoheptulonate synthase [K01626; EC 2.5.1.54]
B9O19_01145: anthranilate synthase, aminase component [K01657; EC 4.1.3.27]
B9O19_01146: anthranilate synthase, amidotransferase component [K01658; EC 4.1.3.27]
B9O19_00038: preprotein translocase subunit SecA [K03070; EC 7.4.2.8]
B9O19_01209: preprotein translocase subunit SecY [K03076]
B9O19_01385: signal recognition particle protein [K03106; EC 3.6.5.4]
B9O19_02272: signal recognition particle-docking protein FtsY [K03110]
B9O19_02198: S-ribosylhomocysteinase [K07173; EC 4.4.1.21]

Name of this pathway: Quorum sensing - Monoglobus pectinilyticus
KEGG pathway mpec02024
Class: Cellular Processes > Cellular community - prokaryotes
